MapMan bin: Cell cycle organisation > organellar DNA replication
Species: Schrenkiella parvula
Database: MapMan bin assignment (PLAZA 5.0)
Identifier: 13.5
Parent bin: Cell cycle organisation
Child terms with annotated genes: Cell cycle organisation > organellar DNA replication > DNA polymerase (POP) (2); Cell cycle organisation > organellar DNA replication > DNA primase and helicase (TWINKLE) (1); Cell cycle organisation > organellar DNA replication > DNA gyrase complex (3); Cell cycle organisation > organellar DNA replication > type-Ia DNA topoisomerase (1); Cell cycle organisation > organellar DNA replication > single-stranded DNA (ssDNA) maintenance (6); Cell cycle organisation > organellar DNA replication > RNA primer removal (2); Cell cycle organisation > organellar DNA replication > DNA recombination (6); Cell cycle organisation > organellar DNA replication > genome stability maintenance (7)

Cell cycle organisation > organellar DNA replication > DNA polymerase (POP) (2):
Sp1g37600 Sp3g18540

Cell cycle organisation > organellar DNA replication > DNA primase and helicase (TWINKLE) (1):
- Sp1g26580

Cell cycle organisation > organellar DNA replication > DNA gyrase complex (3):
- Sp3g08540
- Sp3g09010
- Sp6g38620

Cell cycle organisation > organellar DNA replication > type-Ia DNA topoisomerase (1):
Sp7g29090

Cell cycle organisation > organellar DNA replication > single-stranded DNA (ssDNA) maintenance (6):
Sp1g26870 Sp1g34710 Sp2g09630 Sp3g16660 Sp6g06390 Sp7g18470

Cell cycle organisation > organellar DNA replication > RNA primer removal (2):
Sp5g10250, Sp1g29600

Cell cycle organisation > organellar DNA replication > DNA recombination (6):
- Sp4g08630
- Sp1g12780
- Sp5g26460
- Sp2g18370
- Sp2g13850
- Sp5g26480

Cell cycle organisation > organellar DNA replication > genome stability maintenance (7):
- Sp2g12880
- Sp3g08420
- Sp3g11440
- Sp3g22130
- Sp3g32870
- Sp5g34100
- Sp6g12440
